A KEGG organism pathway
Organism: Fannyhessea vaginae (Prokaryotes > Bacteria > Actinomycetota > Fannyhessea)
Derived from the reference map by orthology, which does not show that the pathway is active here.

## Reaction sequence 1
Step 1: Acetyl-CoA <=> Acetyl phosphate. Acetyl-CoA + Orthophosphate <=> CoA + Acetyl phosphate (R00230, EC 2.3.1.8). Catalysed by phosphate acetyltransferase: pta (I6G91_01335).
Step 2: Acetyl phosphate <=> Acetate. ATP + Acetate <=> ADP + Acetyl phosphate (R00315, EC 2.7.2.1). Catalysed by acetate kinase: I6G91_02330.

## Further reactions
Acetyl-CoA => Pyruvate. 2 Reduced ferredoxin + Acetyl-CoA + CO2 + 2 H+ <=> 2 Oxidized ferredoxin + Pyruvate + CoA (R01196, EC 1.2.7.1). Catalysed by pyruvate-ferredoxin/flavodoxin oxidoreductase: nifJ (I6G91_00800).
Acetyl-CoA => Pyruvate. Pyruvate + CoA + Oxidized flavodoxin <=> Acetyl-CoA + CO2 + Reduced flavodoxin (R10866, EC 1.2.8.1). Catalysed by pyruvate-ferredoxin/flavodoxin oxidoreductase: nifJ.
Pyruvate => Phosphoenolpyruvate. ATP + Pyruvate + Orthophosphate <=> AMP + Phosphoenolpyruvate + Diphosphate (R00206, EC 2.7.9.1). Catalysed by pyruvate, orthophosphate dikinase: I6G91_02195.
Phosphoenolpyruvate => Oxaloacetate. Orthophosphate + Oxaloacetate <=> H2O + Phosphoenolpyruvate + CO2 (R00345, EC 4.1.1.31). Catalysed by phosphoenolpyruvate carboxylase: I6G91_05990.
Formate + Tetrahydrofolate => 10-Formyltetrahydrofolate. Tetrahydrofolate + Formate + ATP <=> ADP + Orthophosphate + 10-Formyltetrahydrofolate (R00943, EC 6.3.4.3). Catalysed by formate--tetrahydrofolate ligase: I6G91_00895.
10-Formyltetrahydrofolate => 5,10-Methenyltetrahydrofolate. 5,10-Methenyltetrahydrofolate + H2O <=> 10-Formyltetrahydrofolate + H+ (R01655, EC 3.5.4.9). Catalysed by methylenetetrahydrofolate dehydrogenase (NADP+) / methenyltetrahydrofolate cyclohydrolase: I6G91_00905; methenyltetrahydrofolate cyclohydrolase: I6G91_00900.
5,10-Methenyltetrahydrofolate => 5,10-Methylenetetrahydrofolate. 5,10-Methylenetetrahydrofolate + NADP+ <=> 5,10-Methenyltetrahydrofolate + NADPH (R01220, EC 1.5.1.5). Catalysed by methylenetetrahydrofolate dehydrogenase (NADP+) / methenyltetrahydrofolate cyclohydrolase: I6G91_00905.

Name of this pathway: Carbon fixation pathways in prokaryotes - Fannyhessea vaginae
KEGG pathway fvg00720
Class: Metabolism > Energy metabolism

## Modules complete in this genome
Phosphate acetyltransferase-acetate kinase pathway, acetyl-CoA => acetate (M00579)
